Organism: Botrimarina mediterranea. Proteins placed by automatic annotation (unreviewed entries).

Sub-pathway: XMP from IMP
Step 1 of 1: IMP dehydrogenase (EC 1.1.1.205). Genes: guaB (Spa11_41740, A0A518KDT6)
  IMP + NAD(+) + H2O = XMP + NADH + H(+) [RHEA:11708]

Pathway: XMP biosynthesis via de novo pathway (purine metabolism) in Botrimarina mediterranea.
